Organism: Orchesella cincta. Proteins placed by automatic annotation (unreviewed entries).

Member: 2-methoxy-6-polyprenyl-1,4-benzoquinol methylase (EC 2.1.1.201). Genes: Ocin01_01190 (A0A1D2NJM9)
  a 2-methoxy-6-(all-trans-polyprenyl)benzene-1,4-diol + S-adenosyl-L-methionine = a 5-methoxy-2-methyl-3-(all-trans-polyprenyl)benzene-1,4-diol + S-adenosyl-L-homocysteine + H(+) [RHEA:28286]
Member: 3-demethylubiquinol 3-O-methyltransferase (EC 2.1.1.64); polyprenyldihydroxybenzoate methyltransferase (EC 2.1.1.114). Genes: Ocin01_12669 (A0A1D2MMG5), Ocin01_08836 (A0A1D2MXX8)
  a 3-demethylubiquinol + S-adenosyl-L-methionine = a ubiquinol + S-adenosyl-L-homocysteine + H(+) [RHEA:44380]
  a 3-demethylubiquinone + S-adenosyl-L-methionine = a ubiquinone + S-adenosyl-L-homocysteine [RHEA:81215]
  a 3,4-dihydroxy-5-(all-trans-polyprenyl)benzoate + S-adenosyl-L-methionine = a 4-hydroxy-3-methoxy-5-(all-trans-polyprenyl)benzoate + S-adenosyl-L-homocysteine + H(+) [RHEA:44452]
Member: 4-hydroxybenzoate polyprenyltransferase (EC 2.5.1.39). Genes: Ocin01_00751 (A0A1D2NKW7)
  an all-trans-polyprenyl diphosphate + 4-hydroxybenzoate = a 4-hydroxy-3-(all-trans-polyprenyl)benzoate + diphosphate [RHEA:44504]
  all-trans-decaprenyl diphosphate + 4-hydroxybenzoate = 4-hydroxy-3-(all-trans-decaprenyl)benzoate + diphosphate [RHEA:44564]
  all-trans-nonaprenyl diphosphate + 4-hydroxybenzoate = 4-hydroxy-3-(all-trans-nonaprenyl)benzoate + diphosphate [RHEA:17709]
Member: 3-demethoxyubiquinol 3-hydroxylase (EC 1.14.99.60). Genes: Ocin01_06579 (A0A1D2N4B8)
  a 5-methoxy-2-methyl-3-(all-trans-polyprenyl)benzene-1,4-diol + AH2 + O2 = a 3-demethylubiquinol + A + H2O [RHEA:50908]
Member: 4-hydroxy-3-methoxy-5-polyprenylbenzoate decarboxylase (EC 4.1.1.130). Genes: Ocin01_05724 (A0A1D2N6S9)
  a 4-hydroxy-3-methoxy-5-(all-trans-polyprenyl)benzoate + H(+) = a 2-methoxy-6-(all-trans-polyprenyl)phenol + CO2 [RHEA:81179]
Other members. Genes: Ocin01_10208 (A0A1D2MU94)

Pathway: ubiquinone biosynthesis (cofactor biosynthesis) in Orchesella cincta.
